Organism: Angiostrongylus costaricensis. Proteins placed by automatic annotation (unreviewed entries).

Sub-pathway: XMP from IMP
Step 1 of 1: IMP dehydrogenase (EC 1.1.1.205). Genes: ACOC_LOCUS6299 (A0A158PHE0)
  IMP + NAD(+) + H2O = XMP + NADH + H(+) [RHEA:11708]

Pathway: XMP biosynthesis via de novo pathway (purine metabolism) in Angiostrongylus costaricensis.
